Organism: Roseivirga spongicola. Proteins placed by automatic annotation (unreviewed entries).

Other members. Genes: AWW68_07350 (A0A150XAE2)

Pathway: L-phenylalanine degradation (amino-acid degradation) in Roseivirga spongicola.
